Lipoate biosynthesis in Lactococcus lactis sub lactis Il1403

Genome GCF_000006865.1 (Bacilli); 1 of 3 orthologous groups present.

- LplA, Lipoate-protein ligase A (COG0095; EC 6.3.1.20): L_RS00380 (WP_010905078.1, 333 aa)
  L-lysyl-[lipoyl-carrier protein] + (R)-lipoate + ATP = N(6)-[(R)-lipoyl]-L-lysyl-[lipoyl-carrier protein] + AMP + diphosphate + H(+)
Not found in this genome: LipA (COG0320), LipB (COG0321)
